Phosphatidylglycerol biosynthesis in Dentipellis fragilis

Class: Phospholipid metabolism. Proteins placed by automatic annotation (unreviewed entries).

Sub-pathway: phosphatidylglycerol from CDP-diacylglycerol
Step 1 of 2: CDP-diacylglycerol--glycerol-3-phosphate 1-phosphatidyltransferase (EC 2.7.8.5). Genes: MDM12 (EVG20_g5752, A0A4Y9YTH4)
  a CDP-1,2-diacyl-sn-glycerol + sn-glycerol 3-phosphate = a 1,2-diacyl-sn-glycero-3-phospho-(1'-sn-glycero-3'-phosphate) + CMP + H(+) [RHEA:12593]
